Protein modification > phosphorylation > protein serine/threonine phosphatase superfamily > PPM/PP2C Mn/Mg-dependent phosphatase families > clade A phosphatase
Aegilops tauschii, MapMan bin assignment (PLAZA 5.0)

Identifier: 18.4.25.2.1
Parent bin: Protein modification > phosphorylation > protein serine/threonine phosphatase superfamily > PPM/PP2C Mn/Mg-dependent phosphatase families

Genes assigned to this bin (8):
AET4Gv20519600, AET3Gv20606900, AET3Gv20580800, AET1Gv20978800, AET0Gv20006600, AET5Gv20457000, AET3Gv20518600, AET4Gv20536900
